Photosynthesis > photorespiration > hydroxypyruvate reductase activities
Lactuca sativa, MapMan bin assignment (PLAZA 5.0)

Identifier: 1.3.6
Parent bin: Photosynthesis > photorespiration
Child terms with annotated genes: Photosynthesis > photorespiration > hydroxypyruvate reductase activities > peroxisomal hydroxypyruvate reductase (HPR1) (1); Photosynthesis > photorespiration > hydroxypyruvate reductase activities > non-peroxisomal hydroxypyruvate reductase (HPR) (10)

Photosynthesis > photorespiration > hydroxypyruvate reductase activities > peroxisomal hydroxypyruvate reductase (HPR1) (1):
Lsat_1_v5_gn_3_46860

Photosynthesis > photorespiration > hydroxypyruvate reductase activities > non-peroxisomal hydroxypyruvate reductase (HPR) (10):
- Lsat_1_v5_gn_4_102800
- Lsat_1_v5_gn_5_130801
- Lsat_1_v5_gn_3_4541
- Lsat_1_v5_gn_7_6261
- Lsat_1_v5_gn_5_130781
- Lsat_1_v5_gn_4_37521
- Lsat_1_v5_gn_5_130860
- Lsat_1_v5_gn_7_6320
- Lsat_1_v5_gn_4_69961
- Lsat_1_v5_gn_7_6300
